Organism: Candidatus Sodalis pierantonii str. SOPE. Proteins placed by automatic annotation (unreviewed entries).

Sub-pathway: D-ribose 5-phosphate from beta-D-ribopyranose
Step 2 of 2: ribokinase (EC 2.7.1.15). Genes: rbsK (SOPEG_3921, W0HM98)
  D-ribose + ATP = D-ribose 5-phosphate + ADP + H(+) [RHEA:13697]

Pathway: D-ribose degradation (carbohydrate metabolism) in Candidatus Sodalis pierantonii str. SOPE.
